# Protein translocation > nucleus > nucleocytoplasmic transport > cargo receptor activities

Organism: Marchantia polymorpha
Source: MapMan bin assignment (PLAZA 5.0)

Protein translocation > nucleus > nucleocytoplasmic transport > cargo receptor activities > import karyopherin (IMPA) (2):
Mapoly0019s0073 Mapoly0226s0004

Protein translocation > nucleus > nucleocytoplasmic transport > cargo receptor activities > export karyopherin (XPO2) (1):
- Mapoly0156s0024

Protein translocation > nucleus > nucleocytoplasmic transport > cargo receptor activities > export karyopherin (XPO3/XPOT) (1):
- Mapoly0019s0146

Protein translocation > nucleus > nucleocytoplasmic transport > cargo receptor activities > transport karyopherin (XPO4) (1):
- Mapoly0091s0014

Protein translocation > nucleus > nucleocytoplasmic transport > cargo receptor activities > transport karyopherin (XPO5) (1):
- Mapoly0015s0189

Protein translocation > nucleus > nucleocytoplasmic transport > cargo receptor activities > export karyopherin (XPO7) (2):
- Mapoly0017s0001
- MapolyY_B0019

Protein translocation > nucleus > nucleocytoplasmic transport > cargo receptor activities > transport karyopherin (TNPO3) (2):
Mapoly0187s0007, Mapoly0055s0098

Protein translocation > nucleus > nucleocytoplasmic transport > cargo receptor activities > transport karyopherin (PLANTKAP) (2):
Mapoly0002s0222, Mapoly0011s0083

Protein translocation > nucleus > nucleocytoplasmic transport > cargo receptor activities > import karyopherin (IMB1) (1):
Mapoly0016s0170

Protein translocation > nucleus > nucleocytoplasmic transport > cargo receptor activities > import karyopherin (IMB2) (1):
- Mapoly0057s0097

Protein translocation > nucleus > nucleocytoplasmic transport > cargo receptor activities > import karyopherin (IMB3) (1):
Mapoly0006s0259

Protein translocation > nucleus > nucleocytoplasmic transport > cargo receptor activities > import karyopherin (IMB4) (1):
- Mapoly0029s0100

Protein translocation > nucleus > nucleocytoplasmic transport > cargo receptor activities > import karyopherin (IMB5) (1):
- Mapoly0176s0015

Protein translocation > nucleus > nucleocytoplasmic transport > cargo receptor activities > import karyopherin (KA120) (1):
Mapoly0056s0005

Protein translocation > nucleus > nucleocytoplasmic transport > cargo receptor activities > import karyopherin (SAD2/EMA1) (1):
- Mapoly0014s0213

Protein translocation > nucleus > nucleocytoplasmic transport > cargo receptor activities > export karyopherin (XPO1) (1):
Mapoly0074s0001

Identifier: 23.5.1.2
Parent bin: Protein translocation > nucleus > nucleocytoplasmic transport
Child terms with annotated genes: Protein translocation > nucleus > nucleocytoplasmic transport > cargo receptor activities > import karyopherin (IMPA) (2); Protein translocation > nucleus > nucleocytoplasmic transport > cargo receptor activities > export karyopherin (XPO2) (1); Protein translocation > nucleus > nucleocytoplasmic transport > cargo receptor activities > export karyopherin (XPO3/XPOT) (1); Protein translocation > nucleus > nucleocytoplasmic transport > cargo receptor activities > transport karyopherin (XPO4) (1); Protein translocation > nucleus > nucleocytoplasmic transport > cargo receptor activities > transport karyopherin (XPO5) (1); Protein translocation > nucleus > nucleocytoplasmic transport > cargo receptor activities > export karyopherin (XPO7) (2); Protein translocation > nucleus > nucleocytoplasmic transport > cargo receptor activities > transport karyopherin (TNPO3) (2); Protein translocation > nucleus > nucleocytoplasmic transport > cargo receptor activities > transport karyopherin (PLANTKAP) (2); Protein translocation > nucleus > nucleocytoplasmic transport > cargo receptor activities > import karyopherin (IMB1) (1); Protein translocation > nucleus > nucleocytoplasmic transport > cargo receptor activities > import karyopherin (IMB2) (1); Protein translocation > nucleus > nucleocytoplasmic transport > cargo receptor activities > import karyopherin (IMB3) (1); Protein translocation > nucleus > nucleocytoplasmic transport > cargo receptor activities > import karyopherin (IMB4) (1); Protein translocation > nucleus > nucleocytoplasmic transport > cargo receptor activities > import karyopherin (IMB5) (1); Protein translocation > nucleus > nucleocytoplasmic transport > cargo receptor activities > import karyopherin (KA120) (1); Protein translocation > nucleus > nucleocytoplasmic transport > cargo receptor activities > import karyopherin (SAD2/EMA1) (1); Protein translocation > nucleus > nucleocytoplasmic transport > cargo receptor activities > export karyopherin (XPO1) (1)
